L-valine biosynthesis in Rhizoctonia solani 123E

Class: Amino-acid biosynthesis. Proteins placed by automatic annotation (unreviewed entries).

Sub-pathway: L-valine from pyruvate
Step 1 of 4: acetolactate synthase (EC 2.2.1.6). Genes: V565_046360 (A0A074S699)
  2 pyruvate + H(+) = (2S)-2-acetolactate + CO2 [RHEA:25249]
Step 2 of 4: ketol-acid reductoisomerase (NADP(+)) (EC 1.1.1.86); ketol-acid reductoisomerase [NAD(P)(+)] (EC 1.1.1.383). Genes: V565_057280 (A0A074RXM6)
  (2R)-2,3-dihydroxy-3-methylbutanoate + NADP(+) = (2S)-2-acetolactate + NADPH + H(+) [RHEA:22068]
  (2R,3R)-2,3-dihydroxy-3-methylpentanoate + NADP(+) = (S)-2-ethyl-2-hydroxy-3-oxobutanoate + NADPH + H(+) [RHEA:13493]
Step 3 of 4: dihydroxy-acid dehydratase (EC 4.2.1.9). Genes: V565_022880 (A0A074SVW9)
  (2R)-2,3-dihydroxy-3-methylbutanoate = 3-methyl-2-oxobutanoate + H2O [RHEA:24809]
  (2R,3R)-2,3-dihydroxy-3-methylpentanoate = (S)-3-methyl-2-oxopentanoate + H2O [RHEA:27694]
Step 3 of 4: dihydroxy-acid dehydratase (EC 4.2.1.9). Genes: V565_216020 (A0A074RLD8)
  (2R,3R)-2,3-dihydroxy-3-methylpentanoate = (S)-3-methyl-2-oxopentanoate + H2O [RHEA:27694]
  (2R)-2,3-dihydroxy-3-methylbutanoate = 3-methyl-2-oxobutanoate + H2O [RHEA:24809]

Not placed at a step:
Other members. Genes: V565_099140 (A0A074RXY3)
